TRNA-queuosine biosynthesis in Echidnella lutea

Class: tRNA modification. Proteins placed by automatic annotation (unreviewed entries).

Member: tRNA-guanosine(34) preQ1 transglycosylase (EC 2.4.2.29). Genes: tgt (SAMN05421640_2264, A0A239JN86)
  7-aminomethyl-7-carbaguanine + guanosine(34) in tRNA = 7-aminomethyl-7-carbaguanosine(34) in tRNA + guanine [RHEA:24104]
Member: S-adenosylmethionine:tRNA ribosyltransferase-isomerase (EC 2.4.99.17). Genes: queA (SAMN05421640_1921, A0A239J3I5), queA (SAMN05421640_2434, A0A239K5B1)
  7-aminomethyl-7-carbaguanosine(34) in tRNA + S-adenosyl-L-methionine = epoxyqueuosine(34) in tRNA + adenine + L-methionine + 2 H(+) [RHEA:32155]
Member: epoxyqueuosine reductase (EC 1.17.99.6). Genes: queG (SAMN05421640_1883, A0A239IXS6)
  epoxyqueuosine(34) in tRNA + AH2 = queuosine(34) in tRNA + A + H2O [RHEA:32159]
